Organism: Pseudomonas silesiensis. Proteins placed by automatic annotation (unreviewed entries).

Sub-pathway: L-serine from 3-phospho-D-glycerate
Step 1 of 3: phosphoglycerate dehydrogenase (EC 1.1.1.95); 2-oxoglutarate reductase (EC 1.1.1.399). Genes: PMA3_28785 (A0A191Z1P3)
  (2R)-3-phosphoglycerate + NAD(+) = 3-phosphooxypyruvate + NADH + H(+) [RHEA:12641]
  (R)-2-hydroxyglutarate + NAD(+) = 2-oxoglutarate + NADH + H(+) [RHEA:49612]
Step 2 of 3: phosphoserine transaminase (EC 2.6.1.52). Genes: serC (PMA3_20950, A0A191YXL5)
  O-phospho-L-serine + 2-oxoglutarate = 3-phosphooxypyruvate + L-glutamate [RHEA:14329]
  4-(phosphooxy)-L-threonine + 2-oxoglutarate = (R)-3-hydroxy-2-oxo-4-phosphooxybutanoate + L-glutamate [RHEA:16573]
Step 3 of 3: phosphoserine phosphatase (EC 3.1.3.3). Genes: PMA3_01975 (A0A191YMP0)
  O-phospho-D-serine + H2O = D-serine + phosphate [RHEA:24873]
  O-phospho-L-serine + H2O = L-serine + phosphate [RHEA:21208]

Pathway: L-serine biosynthesis (amino-acid biosynthesis) in Pseudomonas silesiensis.
